Pathway: Steroid degradation - Chryseoglobus sp. 28M-23
KEGG pathway chre00984
Organism: Chryseoglobus sp. 28M-23 (Prokaryotes > Bacteria > Actinomycetota > Microcella)
Projected from a reference pathway through KEGG orthologs, so not all of it need apply to this organism.
Only part of this genome's gene assignments is listed here.
Class: Metabolism > Xenobiotics biodegradation and metabolism

## Reactions
Cholesterol => Cholest-4-en-3-one. Cholesterol + Oxygen <=> Cholest-4-en-3-one + Hydrogen peroxide (R01459, EC 1.1.3.6). Catalysed by cholesterol oxidase: IE160_00170.
3-[(3aS,4S,5R,7aS)-5-Hydroxy-7a-methyl-1-oxooctahydro-1H-inden-4-yl]-3-oxopropanoyl-CoA => Acetyl-CoA + (3aS,4S,5R,7aS)-5-Hydroxy-7a-methyl-1-oxooctahydro-1H-indene-4-carboxyl-CoA. 3-[(3aS,4S,5R,7aS)-5-Hydroxy-7a-methyl-1-oxooctahydro-1H-inden-4-yl]-3-oxopropanoyl-CoA + CoA <=> (3aS,4S,5R,7aS)-5-Hydroxy-7a-methyl-1-oxooctahydro-1H-indene-4-carboxyl-CoA + Acetyl-CoA (R13479, EC 2.3.1.16). Catalysed by acetyl-CoA acyltransferase: IE160_05815.
9-Carboxy-6-methyl-3,7-dioxononanoyl-CoA => Acetyl-CoA + 7-Carboxy-4-methyl-5-oxoheptanoyl-CoA. 9-Carboxy-6-methyl-3,7-dioxononanoyl-CoA + CoA <=> 7-Carboxy-4-methyl-5-oxoheptanoyl-CoA + Acetyl-CoA (R13483, EC 2.3.1.16). Catalysed by acetyl-CoA acyltransferase: IE160_05815.
3,24-Dioxocholest-4-en-26-oyl-CoA => Propanoyl-CoA + 3-Oxochol-4-en-24-oyl-CoA. 3,24-Dioxocholest-4-en-26-oyl-CoA + CoA <=> 3-Oxochol-4-en-24-oyl-CoA + Propanoyl-CoA (R13467, EC 2.3.1.16). Catalysed by acetyl-CoA acyltransferase: IE160_05815.
3,22-Dioxochol-4-en-24-oyl-CoA => Acetyl-CoA + 3-Oxopregnene-20-carboxyl-CoA. 3,22-Dioxochol-4-en-24-oyl-CoA + CoA <=> 3-Oxopregnene-20-carboxyl-CoA + Acetyl-CoA (R13471, EC 2.3.1.16). Catalysed by acetyl-CoA acyltransferase: IE160_05815.
